Organism: Durio zibethinus
Source: MapMan bin assignment (PLAZA 5.0)

Genes assigned to this bin (1):
- Duzib114G0716

MapMan bin: Chromatin organisation > nucleosome remodeling > INO80 chromatin remodeling complex > component ARP5
Identifier: 12.4.3.2
Parent bin: Chromatin organisation > nucleosome remodeling > INO80 chromatin remodeling complex
